# Benzoate degradation - Sphingopyxis terrae subsp. terrae
KEGG pathway ster00362
Organism: Sphingopyxis terrae subsp. terrae (Prokaryotes > Bacteria > Alphaproteobacteria > Sphingopyxis)
The steps and any description are KEGG's general ones. This genome's genes are matched to them by orthology.
Class: Metabolism > Xenobiotics biodegradation and metabolism

[Reactions]
* Cyclohexane-1-carboxylate => trans-4-Hydroxycyclohexanecarboxylate. Cyclohexane-1-carboxylate + 2 Reduced ferredoxin + Oxygen + 2 H+ <=> trans-4-Hydroxycyclohexanecarboxylate + 2 Oxidized ferredoxin + H2O (R13327, EC 1.14.15.40). Catalysed by 3-phenylpropionate/trans-cinnamate dioxygenase ferredoxin reductase component: AOA14_02190; ferredoxin, 2Fe-2S: AOA14_00650, AOA14_03605, AOA14_16445.
* 2-Hydroxy-2,4-pentadienoate => 4-Hydroxy-2-oxopentanoate. 2-Hydroxy-2,4-pentadienoate + H2O <=> 4-Hydroxy-2-oxopentanoate (R02601, EC 4.2.1.80). Catalysed by 2-keto-4-pentenoate hydratase: AOA14_03880, AOA14_10830, AOA14_11300.
* 4-Hydroxy-2-oxopentanoate => Acetaldehyde + Pyruvate. Acetaldehyde + Pyruvate <=> 4-Hydroxy-2-oxopentanoate (R00750, EC 4.1.3.39). Catalysed by 4-hydroxy 2-oxovalerate aldolase: AOA14_03870.
* Acetaldehyde <=> Acetyl-CoA. Acetaldehyde + CoA + NAD+ <=> Acetyl-CoA + NADH + H+ (R00228, EC 1.2.1.10). Catalysed by acetaldehyde dehydrogenase: AOA14_03875.
* 2-Hydroxymuconate semialdehyde => 2-Hydroxymuconate. 2-Hydroxymuconate semialdehyde + NAD+ + H2O <=> 2-Hydroxymuconate + NADH + H+ (R02762, EC 1.2.1.85). Catalysed by aminomuconate-semialdehyde/2-hydroxymuconate-6-semialdehyde dehydrogenase: AOA14_03900.
* 2-Hydroxymuconate <=> gamma-Oxalocrotonate (R03966, EC 5.3.2.6). Catalysed by 4-oxalocrotonate tautomerase: AOA14_18425.
* gamma-Oxalocrotonate => 2-Hydroxy-2,4-pentadienoate. gamma-Oxalocrotonate <=> 2-Hydroxy-2,4-pentadienoate + CO2 (R02602, EC 4.1.1.77). Catalysed by 2-oxo-3-hexenedioate decarboxylase: AOA14_03895.
* 2-Maleylacetate => 3-Oxoadipate. 3-Oxoadipate + NAD+ <=> 2-Maleylacetate + NADH + H+ (R02988, EC 1.3.1.32). Catalysed by maleylacetate reductase: AOA14_07200.
* 3-Oxoadipyl-CoA => Succinyl-CoA + Acetyl-CoA. Succinyl-CoA + Acetyl-CoA <=> CoA + 3-Oxoadipyl-CoA (R00829, EC 2.3.1.16). Catalysed by acetyl-CoA acyltransferase: AOA14_03410, AOA14_09035.
* 2-Maleylacetate => 3-Oxoadipate. 3-Oxoadipate + NADP+ <=> 2-Maleylacetate + NADPH + H+ (R02989, EC 1.3.1.32). Catalysed by maleylacetate reductase: AOA14_07200.
* 2-Carboxy-2,5-dihydro-5-oxofuran-2-acetate <=> 2-Oxo-2,3-dihydrofuran-5-acetate. 2-Carboxy-2,5-dihydro-5-oxofuran-2-acetate <=> 2-Oxo-2,3-dihydrofuran-5-acetate + CO2 (R03470, EC 4.1.1.44). Catalysed by 4-carboxymuconolactone decarboxylase: AOA14_03415.
* Pimeloyl-CoA => 6-Carboxyhex-2-enoyl-CoA. Pimeloyl-CoA + NAD+ <=> 6-Carboxyhex-2-enoyl-CoA + NADH + H+ (R05311, EC 1.3.1.62). Catalysed by pimeloyl-CoA dehydrogenase large subunit: AOA14_15585; pimeloyl-CoA dehydrogenase small subunit: AOA14_15580.
* 3-Hydroxypimeloyl-CoA => 3-Oxopimeloyl-CoA. 3-Hydroxypimeloyl-CoA + NAD+ <=> 3-Oxopimeloyl-CoA + NADH + H+ (R05305, EC 1.1.1.35). Catalysed by 3-hydroxyacyl-CoA dehydrogenase: AOA14_09825.
* 3-Oxopimeloyl-CoA => Glutaryl-CoA. 3-Oxopimeloyl-CoA + CoA <=> Glutaryl-CoA + Acetyl-CoA (R05586, EC 2.3.1.16). Catalysed by acetyl-CoA acyltransferase: AOA14_03410, AOA14_09035.
* Glutaryl-CoA => Crotonoyl-CoA. Glutaryl-CoA + Electron-transferring flavoprotein <=> Crotonoyl-CoA + Reduced electron-transferring flavoprotein + CO2 (R02488, EC 1.3.8.6). Catalysed by glutaryl-CoA dehydrogenase: AOA14_07590.
* Crotonoyl-CoA => (S)-3-Hydroxybutanoyl-CoA. (S)-3-Hydroxybutanoyl-CoA <=> Crotonoyl-CoA + H2O (R03026, EC 4.2.1.17). Catalysed by enoyl-CoA hydratase: AOA14_09810.
* (S)-3-Hydroxybutanoyl-CoA => Acetoacetyl-CoA. (S)-3-Hydroxybutanoyl-CoA + NADP+ <=> Acetoacetyl-CoA + NADPH + H+ (R01976, EC 1.1.1.157). Catalysed by 3-hydroxybutyryl-CoA dehydrogenase: AOA14_09940.
* Acetoacetyl-CoA => Acetyl-CoA. 2 Acetyl-CoA <=> CoA + Acetoacetyl-CoA (R00238, EC 2.3.1.16, 2.3.1.9). Catalysed by acetyl-CoA C-acetyltransferase: AOA14_03410, AOA14_09035, AOA14_01795, AOA14_01800, AOA14_11415, AOA14_14065, AOA14_14410, AOA14_14810.
